UDP-N-acetyl-alpha-D-glucosamine biosynthesis in Phialocephala subalpina

Class: Nucleotide-sugar biosynthesis. Proteins placed by automatic annotation (unreviewed entries).

Sub-pathway: N-acetyl-alpha-D-glucosamine 1-phosphate from alpha-D-glucosamine 6-phosphate (route I)
Step 1 of 2: glucosamine-phosphate N-acetyltransferase (EC 2.3.1.4). Genes: PAC_01273 (A0A1L7WF72), PAC_03696 (A0A1L7WM12), PAC_12469 (A0A1L7XC24)
  D-glucosamine 6-phosphate + acetyl-CoA = N-acetyl-D-glucosamine 6-phosphate + CoA + H(+) [RHEA:10292]
Step 2 of 2: phosphoacetylglucosamine mutase (EC 5.4.2.3). Genes: PAC_11811 (A0A1L7XA66)
  N-acetyl-alpha-D-glucosamine 1-phosphate = N-acetyl-D-glucosamine 6-phosphate [RHEA:23804]

Sub-pathway: alpha-D-glucosamine 6-phosphate from D-fructose 6-phosphate
Step 1 of 1: glutamine--fructose-6-phosphate transaminase (isomerizing) (EC 2.6.1.16). Genes: PAC_00583 (A0A1L7WDD7)
  D-fructose 6-phosphate + L-glutamine = D-glucosamine 6-phosphate + L-glutamate [RHEA:13237]

Not placed at a step:
Other members. Genes: PAC_15948 (A0A1L7XM76), PAC_17666 (A0A1L7XS48)
